Fatty acid degradation - Jeotgalibaca arthritidis
KEGG pathway jar00071
Organism: Jeotgalibaca arthritidis (Prokaryotes > Bacteria > Bacilli > Jeotgalibaca)
The steps and any description are KEGG's general ones. This genome's genes are matched to them by orthology.
Class: Metabolism > Lipid metabolism

Reactions:
* 3-Oxohexanoyl-CoA <=> Butanoyl-CoA + Acetyl-CoA. Acetyl-CoA + Butanoyl-CoA <=> CoA + 3-Oxohexanoyl-CoA (R01177, EC 2.3.1.9). Catalysed by acetyl-CoA C-acetyltransferase: G7057_01855, G7057_08230.
* Acetoacetyl-CoA <=> Acetyl-CoA. 2 Acetyl-CoA <=> CoA + Acetoacetyl-CoA (R00238, EC 2.3.1.9). Catalysed by acetyl-CoA C-acetyltransferase: G7057_01855, G7057_08230.
* Primary alcohol <=> Aldehyde. Primary alcohol + NAD+ <=> Aldehyde + NADH + H+ (R00623, EC 1.1.1.1). Catalysed by acetaldehyde dehydrogenase / alcohol dehydrogenase: adhE (G7057_10110); alcohol dehydrogenase, propanol-preferring: G7057_00280.
